MapMan bin: Amino acid metabolism > degradation > cysteine
Species: Oryza alta
Database: MapMan bin assignment (PLAZA 5.0)
Identifier: 4.2.6
Parent bin: Amino acid metabolism > degradation
Child terms with annotated genes: Amino acid metabolism > degradation > cysteine > mercaptopyruvate sulfurtransferase (4); Amino acid metabolism > degradation > cysteine > sulfur dioxygenase (2); Amino acid metabolism > degradation > cysteine > cysteine desulfhydrase (4)

Amino acid metabolism > degradation > cysteine > mercaptopyruvate sulfurtransferase (4):
GWHGAZTO068447 GWHGAZTO016706 GWHGAZTO015816 GWHGAZTO067648

Amino acid metabolism > degradation > cysteine > sulfur dioxygenase (2):
GWHGAZTO056627, GWHGAZTO004290

Amino acid metabolism > degradation > cysteine > cysteine desulfhydrase (4):
- GWHGAZTO002121
- GWHGAZTO002123
- GWHGAZTO054573
- GWHGAZTO054574
